Pathway: Nicotinate and nicotinamide metabolism - Francisella tularensis subsp. novicida U112
KEGG pathway ftn00760
Organism: Francisella tularensis subsp. novicida U112 (Prokaryotes > Bacteria > other Gammaproteobacteria > Francisella)
The steps and any description are KEGG's general ones. This genome's genes are matched to them by orthology.
Class: Metabolism > Metabolism of cofactors and vitamins

## NAD biosynthesis, aspartate => quinolinate => NAD (module M00115, partly present)
1. L-Aspartate => Iminoaspartate. L-Aspartate + Oxygen <=> Iminoaspartate + Hydrogen peroxide (R00481, EC 1.4.3.16). Catalysed by L-aspartate oxidase: nadB (FTN_0694).
2. Iminoaspartate => Quinolinate. Quinolinate + 2 H2O + Orthophosphate <=> Iminoaspartate + Glycerone phosphate (R04292, EC 2.5.1.72). Catalysed by quinolinate synthase: nadA (FTN_0692).
3. Quinolinate => Nicotinate D-ribonucleotide. Nicotinate D-ribonucleotide + Diphosphate + CO2 <=> Quinolinate + 5-Phospho-alpha-D-ribose 1-diphosphate (R03348, EC 2.4.2.19). Catalysed by nicotinate-nucleotide pyrophosphorylase (carboxylating): nadC (FTN_0693).
4. Nicotinate D-ribonucleotide <=> Deamino-NAD+. ATP + Nicotinate D-ribonucleotide <=> Diphosphate + Deamino-NAD+ (R03005, EC 2.7.7.1). Catalysed by bifunctional NMN adenylyltransferase/nudix hydrolase: FTN_0483.
5. Deamino-NAD+ => NAD+. ATP + Deamino-NAD+ + Ammonia <=> AMP + Diphosphate + NAD+ (R00189, EC 6.3.1.5). Catalysed by NAD+ synthase: nadE (FTN_1278).

## Further reactions
Succinate semialdehyde => Succinate. Succinate semialdehyde + NAD+ + H2O <=> Succinate + NADH + H+ (R00713, EC 1.2.1.16). Catalysed by succinate-semialdehyde dehydrogenase / glutarate-semialdehyde dehydrogenase: gabD (FTN_0127).
Succinate semialdehyde => Succinate. Succinate semialdehyde + NADP+ + H2O <=> Succinate + NADPH + H+ (R00714, EC 1.2.1.16, 1.2.1.79). Catalysed by succinate-semialdehyde dehydrogenase / glutarate-semialdehyde dehydrogenase: gabD.
Nicotinate D-ribonucleoside <=> Nicotinate. Nicotinate D-ribonucleoside + Orthophosphate <=> Nicotinate + alpha-D-Ribose 1-phosphate + H+ (R02295, EC 2.4.2.1). Catalysed by purine-nucleoside phosphorylase: deoD (FTN_0669).
Nicotinamide D-ribonucleotide <=> NAD+. ATP + Nicotinamide D-ribonucleotide <=> Diphosphate + NAD+ (R00137, EC 2.7.7.1). Catalysed by bifunctional NMN adenylyltransferase/nudix hydrolase: FTN_0483.
NAD+ => NADP+. ATP + NAD+ <=> ADP + NADP+ (R00104, EC 2.7.1.23). Catalysed by NAD+ kinase: ppnK (FTN_1402).
NAD+ <=> NADP+. NADPH + NAD+ <=> NADP+ + NADH (R00112, EC 1.6.1.1). Catalysed by NAD(P) transhydrogenase: udhA (FTN_0999).
Nicotinamide D-ribonucleotide <=> Nicotinamide. Nicotinamide D-ribonucleotide + Diphosphate <=> Nicotinamide + 5-Phospho-alpha-D-ribose 1-diphosphate (R01271, EC 2.4.2.12). Catalysed by nicotinamide phosphoribosyltransferase: FTN_1443.
Nicotinamide-beta-riboside <=> Nicotinamide. Nicotinamide-beta-riboside + Orthophosphate <=> Nicotinamide + alpha-D-Ribose 1-phosphate (R02294, EC 2.4.2.1). Catalysed by purine-nucleoside phosphorylase: deoD.
